A KEGG organism pathway
Organism: Enhydra lutris kenyoni (northern sea otter) (Eukaryotes > Animals > Mammals > Carnivora)
Projected from a reference pathway through KEGG orthologs, so not all of it need apply to this organism.

Interactions and regulation (reference wiring, genes placed by orthology)
* Key: -> activation, -| inhibition, => induced expression, =| repressed expression, --- binding, -+- dissociation, ..> indirect effect, -/- lost interaction, ... state change.
* 111160516 [AGT] -> 111150851 [AGTR1]
* 111150851 [AGTR1] -> 111153498 [GNAQ]/111161857 [GNA11]
* 111153498 [GNAQ]/111161857 [GNA11] -> 111141432 [PLCB] group (111141432 [PLCB], 111141620 [PLCB], 111150005 [PLCB], 111162302 [PLCB])
* 111141432 [PLCB] group -> D-myo-Inositol 1,4,5-trisphosphate; Diacylglycerol
* 111141432 [PLCB] group -| 111154200 [KCNK3]/111146845 [KCNK9] (indirect effect)
* D-myo-Inositol 1,4,5-trisphosphate -> ITPR1/ITPR2/ITPR3
* Diacylglycerol -> 111158087 [PRKCA] group (111158087 [PRKCA], 111162208 [PRKCB], 111139613 [PRKCG], 111155859 [PRKCE])
* 111158087 [PRKCA] group ..> 111158360 [PKD]/111160605 [PKD]/111161440 [PKD] (phosphorylation)
* 111158360 [PKD]/111160605 [PKD]/111161440 [PKD] -> the complex of 111157964 [ATF1] + 111147575 [CREB1] group (111147575 [CREB1], 111142901 [ATF2], 111157635 [ATF4], 111138943 [CREB3], 111146280 [CREB3], 111150050 [CREB3], 111151973 [CREB3], 111161856 [CREB3], 111147321 [CREB5], 111152366 [ATF6B]) (phosphorylation)
* Calcium cation -> 111148494 [CALM] group (111148494 [CALM], 111153268 [CALM], 111154855 [CALM], 111155835 [CALM], 111158594 [CALM], 111158606 [CALM], 111160633 [CALM])
* 111148494 [CALM] group -> 111143877 [CAMK1] group (111143877 [CAMK1], 111155531 [CAMK1], 111162368 [CAMK1], 111140840 [CAMK2], 111145432 [CAMK2], 111153485 [CAMK2], 111156985 [CAMK2], 111148267 [CAMK4])
* 111143877 [CAMK1] group -> the complex of 111157964 [ATF1] + 111147575 [CREB1] group (phosphorylation)
* 111161610 [NR4A2] => 111144498 [STAR]
* NR4A1 => 111144498 [STAR]
* 111147575 [CREB1] group => 111144498 [STAR]
* 111154189 [POMC] is linked to 111142750 [MC2R] (relation type not given)
* 111142750 [MC2R] -> 111141312 [GNAS]/111141614 [GNAS]
* 111141312 [GNAS]/111141614 [GNAS] -> ADCY3 group (ADCY3, 111157054 [ADCY1], 111153427 [ADCY2], 111162403 [ADCY4], 111155044 [ADCY5], 111157825 [ADCY6], 111157326 [ADCY7], 111146667 [ADCY8], 111156133 [ADCY9])
* ADCY3 group -> 3',5'-Cyclic AMP
* 3',5'-Cyclic AMP -> 111143399 [PKA]/111162516 [PKA]
* 111143399 [PKA]/111162516 [PKA] -> the complex of 111157964 [ATF1] + 111147575 [CREB1] group (phosphorylation)
* 111154752 [NPPA] -> 111138909 [NPR1]
* 111138909 [NPR1] -> 3',5'-Cyclic GMP
* 3',5'-Cyclic GMP -> 111159411 [PDE2A]

Genes
* 111143436: 3 beta-hydroxysteroid dehydrogenase/Delta 5-->4-isomerase [K00070; EC 1.1.1.145, 5.3.3.1]
* 111153362: cholesterol side-chain cleavage enzyme, mitochondrial [K00498; EC 1.14.15.6]
* 111152239: steroid 21-hydroxylase isoform X1 [K00513; EC 1.14.14.16]
* 111138822: sodium/potassium-transporting ATPase subunit alpha-2 [K01539; EC 7.2.2.13]
* 111138823: sodium/potassium-transporting ATPase subunit alpha-4 [K01539; EC 7.2.2.13]
* 111139490: sodium/potassium-transporting ATPase subunit alpha-3 [K01539; EC 7.2.2.13]
* 111143264: sodium/potassium-transporting ATPase subunit alpha-1 isoform X1 [K01539; EC 7.2.2.13]
* 111150877: sodium/potassium-transporting ATPase subunit beta [K01540]
* 111152174: sodium/potassium-transporting ATPase subunit beta [K01540]
* 111157285: sodium/potassium-transporting ATPase subunit beta [K01540]
* 111161212: sodium/potassium-transporting ATPase subunit beta [K01540]
* 111148494: calmodulin-1 isoform X1 [K02183]
* 111153268: calmodulin-like protein 4 isoform X1 [K02183]
* 111154855: calmodulin-like protein 6 [K02183]
* 111155835: calmodulin-2 [K02183]
* 111158594: calmodulin-like [K02183]
* 111158606: calmodulin-like protein 3 [K02183]
* 111160633: calmodulin-3 [K02183]
* 111158087: protein kinase C alpha type isoform X1 [K02677; EC 2.7.11.13]
* 111150851: angiotensin II receptor type 1 [K04166]
* 111142750: melanocortin 2 receptor [K04200]
* 111143399: cAMP-dependent protein kinase catalytic subunit beta isoform X1 [K04345; EC 2.7.11.11]
* 111162516: cAMP-dependent protein kinase catalytic subunit alpha isoform X1 [K04345; EC 2.7.11.11]
* 111157635: cyclic AMP-dependent transcription factor ATF-4 [K04374]
* 111142901: cyclic AMP-dependent transcription factor ATF-2 [K04450]
* NR4A1 (111157882): nuclear receptor subfamily 4 group A member 1 [K04465]
* 111140840: calcium/calmodulin-dependent protein kinase type II subunit alpha [K04515; EC 2.7.11.17]
* 111145432: calcium/calmodulin-dependent protein kinase type II subunit gamma isoform X1 [K04515; EC 2.7.11.17]
* 111153485: calcium/calmodulin-dependent protein kinase type II subunit delta isoform X1 [K04515; EC 2.7.11.17]
* 111156985: calcium/calmodulin-dependent protein kinase type II subunit beta [K04515; EC 2.7.11.17]
* 111141312: neuroendocrine secretory protein 55 [K04632]
* 111141614: LOW QUALITY PROTEIN: guanine nucleotide-binding protein G(s) subunit alpha isoforms XLas [K04632]
* 111153498: guanine nucleotide-binding protein G(q) subunit alpha [K04634]
* 111161857: guanine nucleotide-binding protein subunit alpha-11 [K04635]
* 111159674: voltage-dependent calcium channel L type alpha-1C [K04850]
* 111143738: voltage-dependent calcium channel L type alpha-1D [K04851]
* 111150407: voltage-dependent calcium channel L type alpha-1F [K04853]
* 111151233: voltage-dependent calcium channel T type alpha-1G [K04854]
* 111156013: voltage-dependent calcium channel T type alpha-1H [K04855]
* 111157525: voltage-dependent calcium channel T type alpha-1I [K04856]
* 111150995: voltage-dependent calcium channel L type alpha-1S [K04857]
* 111154200: potassium channel subfamily K member 3 [K04914]
* 111146845: potassium channel subfamily K member 9 [K04919]
* ITPR1 (111144005): inositol 1,4,5-triphosphate receptor type 1 [K04958]
* ITPR2 (111159979): inositol 1,4,5-triphosphate receptor type 2 [K04959]
* ITPR3 (111152507): inositol 1,4,5-triphosphate receptor type 3 [K04960]
* KCNJ5 (111153936): G protein-activated inward rectifier potassium channel 4 [K04999]
* 111154189: pro-opiomelanocortin [K05228]
* 111139156: plasma membrane calcium-transporting ATPase 3 isoform X1 [K05850; EC 7.2.2.10]
* 111142249: plasma membrane calcium-transporting ATPase 1 [K05850; EC 7.2.2.10]
* 111144054: plasma membrane calcium-transporting ATPase 2 isoform X1 [K05850; EC 7.2.2.10]
* 111151183: plasma membrane calcium-transporting ATPase 4 isoform X1 [K05850; EC 7.2.2.10]
* 111141432: 1-phosphatidylinositol 4,5-bisphosphate phosphodiesterase beta-1 [K05858; EC 3.1.4.11]
* 111141620: 1-phosphatidylinositol 4,5-bisphosphate phosphodiesterase beta-4 isoform X1 [K05858; EC 3.1.4.11]
* 111150005: 1-phosphatidylinositol 4,5-bisphosphate phosphodiesterase beta-3 isoform X1 [K05858; EC 3.1.4.11]
* 111162302: 1-phosphatidylinositol 4,5-bisphosphate phosphodiesterase beta-2 isoform X1 [K05858; EC 3.1.4.11]
* 111148267: calcium/calmodulin-dependent protein kinase type IV [K05869; EC 2.7.11.17]
* 111147575: cyclic AMP-responsive element-binding protein 1 [K05870]
* 111158360: serine/threonine-protein kinase D3 [K06070; EC 2.7.11.13]
* 111160605: serine/threonine-protein kinase D2 isoform X1 [K06070; EC 2.7.11.13]
* 111161440: serine/threonine-protein kinase D1 isoform X1 [K06070; EC 2.7.11.13]
* 111161566: hormone-sensitive lipase isoform X1 [K07188; EC 3.1.1.79]
* 111157054: adenylate cyclase type 1 [K08041; EC 4.6.1.1]
* 111153427: adenylate cyclase type 2 [K08042; EC 4.6.1.1]
* ADCY3 (111154044): adenylate cyclase type 3 isoform X1 [K08043; EC 4.6.1.1]
* 111162403: adenylate cyclase type 4 isoform X1 [K08044; EC 4.6.1.1]
* 111155044: adenylate cyclase type 5 [K08045; EC 4.6.1.1]
* 111157825: adenylate cyclase type 6 [K08046; EC 4.6.1.1]
* 111157326: adenylate cyclase type 7 isoform X1 [K08047; EC 4.6.1.1]
* 111146667: adenylate cyclase type 8 [K08048; EC 4.6.1.1]
* 111156133: adenylate cyclase type 9 [K08049; EC 4.6.1.1]
* 111161610: nuclear receptor subfamily 4 group A member 2 [K08558]
* 111143877: calcium/calmodulin-dependent protein kinase type 1 isoform X1 [K08794; EC 2.7.11.17]
* 111155531: calcium/calmodulin-dependent protein kinase type 1D [K08794; EC 2.7.11.17]
* 111162368: calcium/calmodulin-dependent protein kinase type 1G [K08794; EC 2.7.11.17]
* 111147321: cyclic AMP-responsive element-binding protein 5 [K09047]
* 111138943: cyclic AMP-responsive element-binding protein 3 [K09048]
* 111146280: cyclic AMP-responsive element-binding protein 3 [K09048]
* 111150050: cyclic AMP-responsive element-binding protein 3 [K09048]
* 111151973: cyclic AMP-responsive element-binding protein 3 [K09048]
* 111161856: cyclic AMP-responsive element-binding protein 3 [K09048]
* 111152366: cyclic AMP-dependent transcription factor ATF-6 beta [K09049]
* 111157964: cyclic AMP-dependent transcription factor ATF-1 isoform X1 [K09053]
* 111160516: angiotensinogen [K09821]
* 111138909: atrial natriuretic peptide receptor 1 [K12323; EC 4.6.1.2]
* 111154752: natriuretic peptides A [K12334]
* 111162438: low-density lipoprotein receptor [K12473]
* DAGLB (111145635): sn1-specific diacylglycerol lipase beta [K13806; EC 3.1.1.116]
* DAGLA (111149706): sn1-specific diacylglycerol lipase alpha [K13806; EC 3.1.1.116]
* 111156379: scavenger receptor class B member 1 isoform X1 [K13885]
* 111156453: calcium release-activated calcium channel protein 1 [K16056]
* 111144498: steroidogenic acute regulatory protein, mitochondrial [K16931]
* 111155859: protein kinase C epsilon type [K18050; EC 2.7.11.13]
* 111159411: cGMP-dependent 3',5'-cyclic phosphodiesterase isoform X1 [K18283; EC 3.1.4.17]
* 111162208: protein kinase C beta type isoform X1 [K19662; EC 2.7.11.13]
* 111139613: protein kinase C gamma type [K19663; EC 2.7.11.13]

Name of this pathway: Aldosterone synthesis and secretion - Enhydra lutris kenyoni (northern sea otter)
KEGG pathway elk04925
Class: Organismal Systems > Endocrine system

Aldosterone is a steroid hormone synthesized in and secreted from the outer layer of the adrenal cortex, the zona glomerulosa. Aldosterone plays an important role in the regulation of systemic blood pressure through the absorption of sodium and water. Angiotensin II (Ang II), potassium (K+) and adrenocorticotropin (ACTH) are the main extracellular stimuli which regulate aldosterone secretion. These physiological agonists all converge on two major intracellular signaling pathways: calcium (Ca2+) mobilization and an increase in cAMP production. The increase in cytosolic calcium levels activates calcium/calmodulin- dependent protein kinases (CaMK), and the increased cAMP levels stimulate the activity of cAMP-dependent protein kinase, or protein kinase A (PKA). The activated CaMK, and possibly PKA, activates transcription factors (NURR1 and NGF1B, CREB) to induce StAR and CYP11B2 expression, the early and late rate- limiting steps in aldosterone biosynthesis, respectively, thereby stimulating aldosterone secretion.
